UDP-N-acetyl-alpha-D-glucosamine biosynthesis in Claviceps africana

Class: Nucleotide-sugar biosynthesis. Proteins placed by automatic annotation (unreviewed entries).

Sub-pathway: N-acetyl-alpha-D-glucosamine 1-phosphate from alpha-D-glucosamine 6-phosphate (route I)
Step 1 of 2: glucosamine-phosphate N-acetyltransferase (EC 2.3.1.4). Genes: E4U42_001148 (A0A8K0J4P6), E4U42_002816 (A0A8K0J8X3)
  D-glucosamine 6-phosphate + acetyl-CoA = N-acetyl-D-glucosamine 6-phosphate + CoA + H(+) [RHEA:10292]
Step 2 of 2: phosphoacetylglucosamine mutase (EC 5.4.2.3). Genes: E4U42_005631 (A0A8K0J404)
  N-acetyl-alpha-D-glucosamine 1-phosphate = N-acetyl-D-glucosamine 6-phosphate [RHEA:23804]

Sub-pathway: alpha-D-glucosamine 6-phosphate from D-fructose 6-phosphate
Step 1 of 1: glutamine--fructose-6-phosphate transaminase (isomerizing) (EC 2.6.1.16). Genes: GFA1 (E4U42_002991, A0A8K0NLX0)
  D-fructose 6-phosphate + L-glutamine = D-glucosamine 6-phosphate + L-glutamate [RHEA:13237]

Not placed at a step:
Other members. Genes: E4U42_004487 (A0A8K0NKS2)
